Coenzyme F420 biosynthesis in Actinacidiphila reveromycinica

Class: Cofactor biosynthesis. Proteins placed by automatic annotation (unreviewed entries).

Member: phosphoenolpyruvate guanylyltransferase (EC 2.7.7.105). Genes: fbiD (RVR_7476, A0A7U3UX77)
  phosphoenolpyruvate + GTP + H(+) = enolpyruvoyl-2-diphospho-5'-guanosine + diphosphate [RHEA:30519]
Other members. Genes: RVR_3566 (A0A7U3US93), RVR_3567 (A0A7U3VNL5)
